CDP-diacylglycerol biosynthesis in Acidothermus cellulolyticus 11B

Class: Phospholipid metabolism. Proteins placed by automatic annotation (unreviewed entries).

Sub-pathway: CDP-diacylglycerol from sn-glycerol 3-phosphate
Step 3 of 3: phosphatidate cytidylyltransferase (EC 2.7.7.41). Genes: Acel_1538 (A0LV50)
  a 1,2-diacyl-sn-glycero-3-phosphate + CTP + H(+) = a CDP-1,2-diacyl-sn-glycerol + diphosphate [RHEA:16229]
